Organism: Legionella erythra. Proteins placed by automatic annotation (unreviewed entries).

Sub-pathway: UDP-alpha-D-glucuronate from UDP-alpha-D-glucose
Step 1 of 1: UDP-glucose 6-dehydrogenase (EC 1.1.1.22). Genes: ugd (Lery_2086, A0A0W0TJJ8)
  UDP-alpha-D-glucose + 2 NAD(+) + H2O = UDP-alpha-D-glucuronate + 2 NADH + 3 H(+) [RHEA:23596]

Pathway: UDP-alpha-D-glucuronate biosynthesis (nucleotide-sugar biosynthesis) in Legionella erythra.
